Ent-kaurene biosynthesis

Organism: Arachis duranensis
Source: Plant Reactome R-ADU-1119348; GO: ent-kaurene biosynthetic process (GO:0033332)

Inferred computationally, by protein orthology, from the curated rice pathway; names of forms and residue numbers follow that pathway's proteins.

Part of: Secondary metabolism

Steps in order:

Step 1: ent-copalyl diphosphate synthase
geranylgeranyl diphosphate → ent-copalyl diphosphate
Takes place in: plastid stroma
Enzyme or catalyst: Homologues of ent-kaurene synthase A [chloroplast], ent-copalyl diphosphate synthase activity (EC 5.5.1.13)
Where:
  geranylgeranyl diphosphate = 2-trans,6-trans,10-trans-geranylgeranyl diphosphate
  ent-copalyl diphosphate = 5beta,9alpha,10alpha-labda-8(20),13-dien-15-yl diphosphate
  Homologues of ent-kaurene synthase A = any of Aradu.6VT28, Aradu.JN944, Aradu.M98WD
Leads to: step 2

Step 2: Ent-kaurene synthase
ent-copalyl diphosphate [plastid stroma] → PPi [chloroplast] + ent-kaur-16-ene [plastid stroma]
Enzyme or catalyst: Aradu.8J9WZ [chloroplast], ent-kaurene synthase activity (EC 4.2.3.19)
Where:
  ent-kaur-16-ene = ent-kaurene

Members (4): Aradu.6VT28, Aradu.8J9WZ, Aradu.JN944, Aradu.M98WD